Prostaglandin biosynthesis in Ladona fulva

Class: Lipid metabolism. Proteins placed by automatic annotation (unreviewed entries).

Member: prostaglandin-E synthase (EC 5.3.99.3). Genes: J437_LFUL007664 (A0A8K0P2S3)
  prostaglandin H2 = prostaglandin E2 [RHEA:12893]
  prostaglandin H2 = (12S)-hydroxy-(5Z,8E,10E)-heptadecatrienoate + malonaldehyde [RHEA:48644]
